AGORA2 Edwardsiella tarda EIB202: O-glycan degradation
Organism: Edwardsiella tarda EIB202
5 reactions and 5 genes.

- CMP-N-acetyl-beta-neuraminate(2-) + ganglioside GM1 <=> CMP + GD1b + H+ in the cytosol. GD1b synthase, encoded by ETAE_RS04645 or ispA [WP_012847844.1].
- N-Acetyl-D-galactosaminyl-1,4-beta-N-acetylneuraminyl-2,3-alpha-D- galactosyl-1,4-beta-D-glucosylceramide + CMP-N-acetyl-beta-neuraminate(2-) <=> CMP + GD2 + H+ in the cytosol. GD2 synthase, encoded by ispA [WP_012847844.1] or ETAE_RS04645.
- CMP-N-acetyl-beta-neuraminate(2-) + GT1a <=> CMP + GQ1 + H+ in the cytosol. GQ1 synthase, encoded by ETAE_RS04645 or ispA [WP_012847844.1].
- CMP-N-acetyl-beta-neuraminate(2-) + N-acetylneuraminosyl-D-galactosyl-N-acetyl-D-galactosaminyl-(N-acetylneuraminosyl)-D-galactosyl-D-glucosylceramide dianion <=> CMP + GT1b + H+ in the cytosol. GT1b synthase, encoded by ispA [WP_012847844.1] or ETAE_RS04645.
- GT1b + H2O => N-acetylneuraminate + GD1b in the cytosol. Sialidase, Cytosol (Neu2), encoded by ETAE_RS13875 or WP_014524146.1 or bglX [WP_012849201.1].